Fatty acid biosynthesis in Hymenobacter psychrotolerans DSM 18569

Class: Lipid metabolism. Proteins placed by automatic annotation (unreviewed entries).

Member: beta-ketoacyl-[acyl-carrier-protein] synthase III (EC 2.3.1.180). Genes: fabH (SAMN02746009_00908, A0A1M6SLD2), fabH (SAMN02746009_01097, A0A1M6T6T8)
  malonyl-[ACP] + acetyl-CoA + H(+) = 3-oxobutanoyl-[ACP] + CO2 + CoA [RHEA:12080]
Member: 3-oxoacyl-[acyl-carrier-protein] reductase (EC 1.1.1.100). Genes: SAMN02746009_02856 (A0A1M7B4N9)
  a (3R)-hydroxyacyl-[ACP] + NADP(+) = a 3-oxoacyl-[ACP] + NADPH + H(+) [RHEA:17397]
Member: beta-ketoacyl-[acyl-carrier-protein] synthase I (EC 2.3.1.41); beta-ketoacyl-[acyl-carrier-protein] synthase II (EC 2.3.1.179). Genes: SAMN02746009_03217 (A0A1M7CRL5)
  a fatty acyl-[ACP] + malonyl-[ACP] + H(+) = a 3-oxoacyl-[ACP] + holo-[ACP] + CO2 [RHEA:22836]
  (9Z)-hexadecenoyl-[ACP] + malonyl-[ACP] + H(+) = 3-oxo-(11Z)-octadecenoyl-[ACP] + holo-[ACP] + CO2 [RHEA:55040]
Other members. Genes: SAMN02746009_01099 (A0A1M6T723), acpP (SAMN02746009_03136, A0A1M7CDU5), acpP (SAMN02746009_03218, A0A1M7CRV7)
